A KEGG organism pathway
Organism: Natator depressus (flatback sea turtle) (Eukaryotes > Animals > Reptiles > Testudines)
Genes are placed on KEGG's reference pathway by orthology. The organism may not use every step.
Only part of this genome's gene assignments is listed here.

[Interactions and regulation (reference wiring, genes placed by orthology)]
RSPO1 group (RSPO1, RSPO2, RSPO3, RSPO4) is linked to LGR4/LGR5/LGR6 (relation type not given).
RSPO1 group inhibits RNF43 and ZNRF3.
ZNRF3 inhibits FZD2 group (FZD2, FZD3, FZD4, FZD8, FZD5, FZD6, FZD1, FZD7, FZD10, FZD9).
FZD2 group acts indirectly on DVL2/DVL3/DVL1.
DVL2/DVL3/DVL1 inhibits GSK3B.
DVL2/DVL3/DVL1 binds CSNK2B.
GSK3B binds FRAT2.
GSK3B inhibits CTNNB1 by phosphorylation.
FRAT2 binds DVL2/DVL3/DVL1.
CTNNB1 activates TCF7/TCF7L2/LEF1.
TCF7/TCF7L2/LEF1 induces expression of MYC, JUN, FOSL1, CCND1/CCND2/CCND3, PPARD and MMP7.
RNF43 inhibits FZD2 group.
PORCN activates WNT2B group (WNT2B, WNT2, WNT4, WNT5B, WNT5A, WNT6, WNT7B, WNT7A, WNT10B, WNT10A, WNT11, WNT16, WNT1, 142000878 [WNT4], 141978513 [WNT9], 141993584 [WNT11]).
WNT2B group activates FZD2 group and LRP6/LRP5.
LRP6/LRP5 binds FZD2 group.
NOTUM/141994890 [NOTUM] inhibits WNT2B group.
SFRP1 group (SFRP1, SFRP2, FRZB, SFRP4, 141988557 [SFRP2]) inhibits WNT2B group and FZD2 group.
PSEN1 activates CTNNB1.
CSNK1A1 binds AXIN1/AXIN2 and CTNNB1.
AXIN1/AXIN2 binds DVL2/DVL3/DVL1, GSK3B, APC2/APC and CTNNB1.
APC2/APC binds CTNNB1 and DVL2/DVL3/DVL1.
LZTS2 inhibits CTNNB1.
MAP3K7 phosphorylates NLK.
NLK inhibits TCF7/TCF7L2/LEF1 by phosphorylation.
CHD8 inhibits CTNNB1.
RUVBL1 binds TCF7/TCF7L2/LEF1 and CTNNB1.
SMAD4/141976976 [SMAD4] activates TCF7/TCF7L2/LEF1.
EP300/CREBBP binds TCF7/TCF7L2/LEF1.
WIF1 inhibits WNT2B group.
DKK4/DKK2/DKK1 inhibits LRP6/LRP5.
SOST inhibits LRP6/LRP5.
BAMBI activates LRP6/LRP5 and FZD2 group by binding.
BAMBI activates DVL2/DVL3/DVL1.
APCDD1/APCDD1L inhibits WNT2B group and LRP6/LRP5.
NKD1 activates DVL2/DVL3/DVL1.
NKD1 inhibits DVL2/DVL3/DVL1.
DVL2/DVL3/DVL1 acts indirectly on RAC1/RAC2/RAC3.
DVL2/DVL3/DVL1 binds VANGL2/VANGL1 and PRICKLE3/PRICKLE1/PRICKLE2.
PRICKLE3/PRICKLE1/PRICKLE2 binds VANGL2/VANGL1.
RAC1/RAC2/RAC3 activates MAPK10/MAPK8/MAPK9.
SENP2 inhibits DVL2/DVL3/DVL1.
TP53 acts indirectly on SIAH1.
SIAH1 binds CACYBP and CTNNB1.
BTRC/FBXW11 ubiquitinates CTNNB1.
CUL1 binds RBX1.
CTNNBIP1 inhibits CTNNB1.
CTBP1/CTBP2/141991797 [CTBP] inhibits TCF7/TCF7L2/LEF1.
CTNND2 inhibits TCF7/TCF7L2/LEF1.
RHOA/141976580 [RHOA] acts indirectly on MAPK10/MAPK8/MAPK9.
RHOA/141976580 [RHOA] dissociates from DAAM2/DAAM1.
RHOA/141976580 [RHOA] activates ROCK2.
DAAM2/DAAM1 binds DVL2/DVL3/DVL1.
TBL1XR1/TBL1X binds APC2/APC.
TBL1XR1/TBL1X ubiquitinates CTNNB1.
WNT11/141993584 [WNT11] activates FZD2 group.
FZD2 group binds GPC4, ROR1/ROR2 and RYK.
INVS binds DVL2/DVL3/DVL1.
WNT5B/WNT5A activates FZD2 group.
FZD2 group acts indirectly on PLCB4 group (PLCB4, PLCB1, PLCB2, PLCB3).
PLCB4 group is linked to CAMK2B group (CAMK2B, CAMK2D, CAMK2G, CAMK2A), PPP3CC group (PPP3CC, PPP3CA, PPP3CB, PPP3R1) and PRKCA/PRKCB/PRKCG via Calcium cation.
PPP3CC group dephosphorylates NFATC1 group (NFATC1, NFATC2, NFATC3, NFATC4).

[Genes]
PORCN (141976906): O-palmitoleoyl transferase [K00181; EC 2.3.1.250]
WNT2B (141975687): wingless-type MMTV integration site family, member 2 [K00182]
WNT2 (141987019): wingless-type MMTV integration site family, member 2 [K00182]
WNT4 (142000818): wingless-type MMTV integration site family, member 4 [K00408]
142000878: wingless-type MMTV integration site family, member 4 [K00408]
WNT5B (141977460): wingless-type MMTV integration site family, member 5 [K00444]
WNT5A (141990501): wingless-type MMTV integration site family, member 5 [K00444]
WNT6 (141995704): wingless-type MMTV integration site family, member 6 [K00445]
WNT7B (141985164): wingless-type MMTV integration site family, member 7 [K00572]
WNT7A (141990655): wingless-type MMTV integration site family, member 7 [K00572]
141978513: protein Wnt-9b-like [K01064]
WNT10B (141974925): wingless-type MMTV integration site family, member 10 [K01357]
WNT10A (141995520): wingless-type MMTV integration site family, member 10 [K01357]
WNT11 (141981282): wingless-type MMTV integration site family, member 11 [K01384]
141993584: wingless-type MMTV integration site family, member 11 [K01384]
MMP7 (141981630): matrix metalloproteinase-7 (matrilysin, uterine) [K01397; EC 3.4.24.23]
WNT16 (141980750): wingless-type MMTV integration site family, member 16 [K01558]
WIF1 (141986794): WNT inhibitory factor 1 [K01691]
APC2 (141977842): adenomatosis polyposis coli protein [K02085]
APC (141987535): adenomatosis polyposis coli protein [K02085]
CTNNB1 (141982928): catenin beta 1 [K02105]
AXIN1 (141994983): axin 1 [K02157]
DKK4 (141978308): dickkopf 1/2/4 [K02165]
DKK2 (141985798): dickkopf 1/2/4 [K02165]
DKK1 (141991021): dickkopf 1/2/4 [K02165]
SFRP1 (141978158): secreted frizzled-related protein 1 [K02166]
SFRP2 (141986497): secreted frizzled-related protein 2 [K02176]
141988557: secreted frizzled-related protein 2 [K02176]
SFRP4 (141982868): secreted frizzled-related protein 4 [K02185]
FZD2 (141978555): frizzled 2 [K02235]
FZD3 (141984380): frizzled 3 [K02329]
DVL2 (141978774): segment polarity protein dishevelled [K02353]
DVL3 (141993783): segment polarity protein dishevelled [K02353]
DVL1 (142000806): segment polarity protein dishevelled [K02353]
FZD4 (141989531): frizzled 4 [K02354]
FZD8 (141983267): frizzled 5/8 [K02375]
FZD5 (141996164): frizzled 5/8 [K02375]
FZD6 (141982171): frizzled 6 [K02376]
FZD1 (141983160): frizzled 1/7 [K02432]
FZD7 (141996131): frizzled 1/7 [K02432]
TCF7 (141991964): transcription factor 7 [K02620]
PRKCA (141998277): classical protein kinase C alpha type [K02677; EC 2.7.11.13]
FZD10 (141999648): frizzled 9/10 [K02842]
FZD9 (142000613): frizzled 9/10 [K02842]
LRP6 (141975713): low density lipoprotein receptor-related protein 5/6 [K03068]
LRP5 (141988775): low density lipoprotein receptor-related protein 5/6 [K03068]
GSK3B (142000354): glycogen synthase kinase 3 beta [K03083; EC 2.7.11.26]
FRAT2 (141981321): frequently rearranged in advanced T-cell lymphomas 2 [K03096]
CSNK2B (141997968): casein kinase II subunit beta [K03115]
WNT1 (141974874): wingless-type MMTV integration site family, member 1 [K03209]
NKD1 (141996532): naked cuticle [K03213]
SENP2 (141994086): sentrin-specific protease 2 (axin associating molecule) [K03345; EC 3.4.22.68]
CUL1 (141982845): cullin 1 [K03347]
BTRC (141991217): F-box and WD-40 domain protein 1/11 [K03362]
FBXW11 (141992078): F-box and WD-40 domain protein 1/11 [K03362]
RBX1 (141980439): E3 ubiquitin-protein ligase RBX1 [K03868; EC 2.3.2.32]
LGR5 (141980634): leucine-rich repeat-containing G protein-coupled receptor 5 [K04308]
LGR4 (141988980): leucine-rich repeat-containing G protein-coupled receptor 4 [K04309]
PPP3CC (141978228): serine/threonine-protein phosphatase 2B catalytic subunit [K04348; EC 3.1.3.16]
PPP3CA (141986302): serine/threonine-protein phosphatase 2B catalytic subunit [K04348; EC 3.1.3.16]
PPP3CB (141990805): serine/threonine-protein phosphatase 2B catalytic subunit [K04348; EC 3.1.3.16]
MYC (141981269): Myc proto-oncogene protein [K04377]
AXIN2 (141999071): axin 2 [K04385]
RAC1 (141994853): Ras-related C3 botulinum toxin substrate 1 [K04392]
MAP3K7 (141984759): mitogen-activated protein kinase kinase kinase 7 [K04427; EC 2.7.11.25]
MAPK10 (141986243): mitogen-activated protein kinase 8/9/10 (c-Jun N-terminal kinase) [K04440; EC 2.7.11.24]
MAPK8 (141990847): mitogen-activated protein kinase 8/9/10 (c-Jun N-terminal kinase) [K04440; EC 2.7.11.24]
MAPK9 (141991920): mitogen-activated protein kinase 8/9/10 (c-Jun N-terminal kinase) [K04440; EC 2.7.11.24]
NFATC1 (141981482): nuclear factor of activated T-cells, cytoplasmic 1 [K04446]
JUN (141992945): transcription factor AP-1 [K04448]
TP53 (141979030): tumor protein p53 [K04451]
NLK (142000299): nemo like kinase [K04468; EC 2.7.11.24]
TCF7L2 (141991160): transcription factor 7-like 2 [K04491]
LEF1 (141986331): lymphoid enhancer-binding factor 1 [K04492]
CTNNBIP1 (141974324): beta-catenin-interacting protein 1 (inhibitor of beta-catenin and Tcf-4) [K04493]
CHD8 (141997053): chromodomain helicase DNA binding protein 8 [K04494; EC 5.6.2.-]
CTBP1 (141986849): C-terminal binding protein [K04496; EC 1.1.1.428]
CTBP2 (141991106): C-terminal binding protein [K04496; EC 1.1.1.428]
141991797: C-terminal binding protein [K04496; EC 1.1.1.428]
EP300 (141980417): E1A/CREB-binding protein [K04498; EC 2.3.1.48]
CREBBP (141995005): E1A/CREB-binding protein [K04498; EC 2.3.1.48]
RUVBL1 (141990459): RuvB-like protein 1 [K04499; EC 5.6.2.4]
141976976: mothers against decapentaplegic homolog 4 [K04501]
SMAD4 (141987219): mothers against decapentaplegic homolog 4 [K04501]
FOSL1 (141991425): fos-like antigen 1 [K04502]
CCND1 (141989012): G1/S-specific cyclin-D1 [K04503]
PPARD (141975782): peroxisome proliferator-activated receptor delta [K04504]
PSEN1 (141989191): presenilin 1 [K04505; EC 3.4.23.-]
SIAH1 (141996544): E3 ubiquitin-protein ligase SIAH1 [K04506; EC 2.3.2.27]
CACYBP (141992199): calcyclin binding protein [K04507]
TBL1XR1 (141993372): transducin (beta)-like 1 [K04508]
TBL1X (141995318): transducin (beta)-like 1 [K04508]
VANGL2 (141977092): vang-like [K04510]
VANGL1 (142000262): vang-like [K04510]
PRICKLE3 (141976525): prickle [K04511]
PRICKLE1 (141980705): prickle [K04511]
PRICKLE2 (141990363): prickle [K04511]
DAAM2 (141985210): dishevelled associated activator of morphogenesis [K04512]
DAAM1 (141989576): dishevelled associated activator of morphogenesis [K04512]
141976580: Ras homolog gene family, member A [K04513]
RHOA (141990786): Ras homolog gene family, member A [K04513]
CAMK2B (141978260): calcium/calmodulin-dependent protein kinase (CaM kinase) II [K04515; EC 2.7.11.17]
CAMK2D (141986352): calcium/calmodulin-dependent protein kinase (CaM kinase) II [K04515; EC 2.7.11.17]
CAMK2G (141990814): calcium/calmodulin-dependent protein kinase (CaM kinase) II [K04515; EC 2.7.11.17]
CAMK2A (141991896): calcium/calmodulin-dependent protein kinase (CaM kinase) II [K04515; EC 2.7.11.17]
CELSR1 (141980799): cadherin EGF LAG seven-pass G-type receptor 1 [K04600]
CELSR2 (141975694): cadherin EGF LAG seven-pass G-type receptor 2 [K04601]
CELSR3 (141990470): cadherin EGF LAG seven-pass G-type receptor 3 [K04602]
ROR1 (141992464): receptor tyrosine kinase-like orphan receptor 1 [K05122; EC 2.7.10.1]
ROR2 (141988215): receptor tyrosine kinase-like orphan receptor 2 [K05123; EC 2.7.10.1]
RYK (141994107): RYK receptor-like tyrosine kinase [K05128; EC 2.7.10.1]
PLCB4 (141985487): phosphatidylinositol phospholipase C, beta [K05858; EC 3.1.4.11]
PLCB1 (141985489): phosphatidylinositol phospholipase C, beta [K05858; EC 3.1.4.11]
PLCB2 (141989270): phosphatidylinositol phospholipase C, beta [K05858; EC 3.1.4.11]
PLCB3 (141990556): phosphatidylinositol phospholipase C, beta [K05858; EC 3.1.4.11]
PPP3R1 (141985439): serine/threonine-protein phosphatase 2B regulatory subunit [K06268]
RAC2 (141985833): Ras-related C3 botulinum toxin substrate 2 [K07860]
RAC3 (141998869): Ras-related C3 botulinum toxin substrate 3 [K07861]
GPC4 (141993272): glypican 4 [K08110]
LGR6 (141975619): leucine-rich repeat-containing G protein-coupled receptor 6 [K08399]
CSNK1A1 (141992041): casein kinase 1, alpha [K08957; EC 2.7.11.1]
CCND2 (141975400): G1/S-specific cyclin-D2 [K10151]
CCND3 (141975497): G1/S-specific cyclin-D3 [K10152]
BAMBI (141981770): BMP and activin membrane-bound inhibitor [K10162]
RNF43 (142000280): E3 ubiquitin-protein ligase RNF43 [K15694; EC 2.3.2.27]
ZNRF3 (141999291): E3 ubiquitin-protein ligase ZNRF3 [K16273; EC 2.3.2.27]
SOST (141978413): sclerostin [K16834]
NFATC2 (141997590): nuclear factor of activated T-cells, cytoplasmic 2 [K17332]
NFATC3 (141996506): nuclear factor of activated T-cells, cytoplasmic 3 [K17333]
NFATC4 (141996980): nuclear factor of activated T-cells, cytoplasmic 4 [K17334]
ROCK2 (141984583): Rho-associated protein kinase 2 [K17388; EC 2.7.11.39]
RSPO1 (141974465): R-spondin 1 [K19471]
INVS (141982778): inversin [K19626]
PRKCB (141994701): classical protein kinase C beta type [K19662; EC 2.7.11.13]
PRKCG (141976902): classical protein kinase C gamma type [K19663; EC 2.7.11.13]
141994890: O-palmitoleoyl-L-serine hydrolase [K19882; EC 3.1.1.98]
NOTUM (141998158): O-palmitoleoyl-L-serine hydrolase [K19882; EC 3.1.1.98]
ANKRD6 (141984755): ankyrin repeat domain-containing protein 6 [K21435]
CCN4 (141981261): CCN family member 4 [K22471]
RSPO2 (141981300): R-spondin 2 [K23097]
RSPO3 (141983982): R-spondin 3 [K23098]
RSPO4 (141997275): R-spondin 4 [K23099]
CBY1 (141979883): protein chibby 1 [K23402]
CTNND2 (141982721): catenin delta-2 [K23491]
SMAD3 (141995412): mothers against decapentaplegic homolog 3 [K23605]
FRZB (141996045): secreted frizzled-related protein 3 [K25481]
CCDC88C (141989438): protein Daple [K25811]
APCDD1 (141982494): protein APCDD1 [K25812]
APCDD1L (141997419): protein APCDD1 [K25812]
LZTS2 (141991738): leucine zipper putative tumor suppressor 2 [K26471]
MCC (141987540): colorectal mutant cancer protein [K26734]

Name of this pathway: Wnt signaling pathway - Natator depressus (flatback sea turtle)
KEGG pathway nds04310
Class: Environmental Information Processing > Signal transduction
